Folate Metabolism in Brevundimonas abyssalis TAR 001
Subsystem of EMBL GEMs Brevundimonas abyssalis TAR 001, a genome-scale metabolic model of Brevundimonas abyssalis TAR 001. It holds 5 reactions and 3 genes.
The model file names no subsystems; reactions are grouped by the subsystem or pathway that their identifiers have in BiGG, VMH, KEGG or MetaCyc, so a group may be only a fragment of its pathway.

reaction | equation | compartment | EC | gene rule | PMID
GCALDD: Glycolaldehyde dehydrogenase | Glycolaldehyde + H2O + Nicotinamide adenine dinucleotide → Glycolate + 2 H+ + Nicotinamide adenine dinucleotide - reduced | cytosol | 1.2.1.21 | - | -
HPPK: 2-amino-4-hydroxy-6-hydroxymethyldihydropteridine diphosphokinase | ATP + 2 Amino 4 hydroxy 6 hydroxymethyl 7 8 dihydropteridine → AMP + H+ + 2 Amino 4 hydroxy 6 hydroxymethyl 7 8 dihydropteridine diphosphate | cytosol | - | WP_021698449.1 | -
FOLD3: Dihydropteroate synthase | 4-Aminobenzoate + 2 Amino 4 hydroxy 6 hydroxymethyl 7 8 dihydropteridine diphosphate → Dihydropteroate + Diphosphate | cytosol | 2.5.1.15 | WP_021698449.1 or WP_081703373.1 | -
MTHFD: Methylenetetrahydrofolate dehydrogenase (NADP) | 5,10-Methylenetetrahydrofolate + Nicotinamide adenine dinucleotide phosphate ⇌ 5,10-Methenyltetrahydrofolate + Nicotinamide adenine dinucleotide phosphate - reduced | cytosol | 1.5.1.5 | WP_021697805.1 | -
MTHFC: Methenyltetrahydrofolate cyclohydrolase | H2O + 5,10-Methenyltetrahydrofolate ⇌ 10-Formyltetrahydrofolate + H+ | cytosol | 3.5.4.9 | WP_021697805.1 | -